Organism: Natronolimnohabitans innermongolicus JCM 12255. Proteins placed by automatic annotation (unreviewed entries).

Member: pyridoxal 5'-phosphate synthase (glutamine hydrolyzing) (EC 4.3.3.6). Genes: pdxS (C493_13713, L9WVY3)
  aldehydo-D-ribose 5-phosphate + D-glyceraldehyde 3-phosphate + L-glutamine = pyridoxal 5'-phosphate + L-glutamate + phosphate + 3 H2O + H(+) [RHEA:31507]
Member: pyridoxal 5'-phosphate synthase (glutamine hydrolyzing) (EC 4.3.3.6); glutaminase (EC 3.5.1.2). Genes: pdxT (C493_13028, L9WWX7)
  aldehydo-D-ribose 5-phosphate + D-glyceraldehyde 3-phosphate + L-glutamine = pyridoxal 5'-phosphate + L-glutamate + phosphate + 3 H2O + H(+) [RHEA:31507]
  L-glutamine + H2O = L-glutamate + NH4(+) [RHEA:15889]

Pathway: pyridoxal 5'-phosphate biosynthesis (cofactor biosynthesis) in Natronolimnohabitans innermongolicus JCM 12255.
